UDP-alpha-D-xylose biosynthesis in Pedobacter miscanthi

Class: Nucleotide-sugar biosynthesis. Proteins placed by automatic annotation (unreviewed entries).

Other members. Genes: DRW42_17975 (A0A366KUJ3)
